One subsystem of EMBL GEMs Marinospirillum minutulum DSM 6287, a genome-scale metabolic model of Marinospirillum minutulum DSM 6287: 8 reactions and 9 genes.
The model file names no subsystems; reactions are grouped by the subsystem or pathway that their identifiers have in BiGG, VMH, KEGG or MetaCyc, so a group may be only a fragment of its pathway.

1. Alanine racemase, EC 5.1.1.1
   L-Alanine <=> D-Alanine  (cytosol)
   Genes: WP_027848555.1

2. D-Amino acid dehydrogenase, EC 1.4.99.1
   D-Alanine + FAD + H2O => FADH2 + Ammonium + Pyruvate  (cytosol)
   Genes: WP_027848888.1

3. L-alanine transaminase, EC 2.6.1.2
   2-Oxoglutarate + L-Alanine <=> L-Glutamate + Pyruvate  (cytosol)
   Genes: WP_027847711.1

4. Aspartate transaminase, EC 2.6.1.1
   2-Oxoglutarate + L-Aspartate <=> L-Glutamate + Oxaloacetate  (cytosol)
   Genes: WP_027848047.1 or WP_027849655.1

5. Aspartate semialdehyde dehydrogenase  irreversible, EC 1.2.1.11
   4-Phospho-L-aspartate + H+ + NADPH => L-Aspartate 4-semialdehyde + NADP+ + Phosphate  (cytosol)
   Genes: WP_027848450.1

6. L-asparaginase, EC 3.5.1.38
   L-Asparagine + H2O => L-Aspartate + Ammonium  (cytosol)
   Genes: WP_027849654.1

7. L-aspartate oxidase, EC 1.4.3.2
   L-Aspartate + H2O + O2 => Hydrogen peroxide + Ammonium + Oxaloacetate  (cytosol)
   Genes: WP_027847793.1

8. L-aspartase, EC 4.3.1.1
   L-Aspartate => Fumarate + Ammonium  (cytosol)
   Genes: WP_027847686.1

Subsystem: Alanine and Aspartate Metabolism